# C5-Branched dibasic acid metabolism - Streptomyces camelliae
KEGG pathway scaj00660
Organism: Streptomyces camelliae (Prokaryotes > Bacteria > Actinomycetota > Streptomyces)
The steps and any description are KEGG's general ones. This genome's genes are matched to them by orthology.
Class: Metabolism > Carbohydrate metabolism

Isoleucine biosynthesis, pyruvate => 2-oxobutanoate (module M00535, partly present)
Step 1: Pyruvate => (R)-2-Methylmalate. Reaction R07399. No gene is listed for this step.
Step 2: (R)-2-Methylmalate <=> 2-Methylmaleate. (R)-2-Methylmalate <=> 2-Methylmaleate + H2O (R03896, EC 4.2.1.35). Catalysed by 3-isopropylmalate/(R)-2-methylmalate dehydratase large subunit: leuC (O1G22_12760); 3-isopropylmalate/(R)-2-methylmalate dehydratase small subunit: leuD (O1G22_12755).
Step 3: 2-Methylmaleate <=> D-erythro-3-Methylmalate. 2-Methylmaleate + H2O <=> D-erythro-3-Methylmalate (R03898, EC 4.2.1.35). Catalysed by 3-isopropylmalate/(R)-2-methylmalate dehydratase large subunit: leuC; 3-isopropylmalate/(R)-2-methylmalate dehydratase small subunit: leuD.
Step 4: D-erythro-3-Methylmalate <=> 2-Oxobutanoate. 2-Oxobutanoate + CO2 + NADH + H+ <=> D-erythro-3-Methylmalate + NAD+ (R00994, EC 1.1.1.85). Catalysed by 3-isopropylmalate dehydrogenase: O1G22_12975.

Further reactions
  Pyruvate => Parapyruvate. Parapyruvate <=> 2 Pyruvate (R00008, EC 4.1.3.17). Catalysed by 4-hydroxy-4-methyl-2-oxoglutarate aldolase: O1G22_22765, O1G22_38235.
  Pyruvate => (S)-2-Acetolactate. (S)-2-Acetolactate + CO2 <=> 2 Pyruvate (R00226, EC 2.2.1.6). Catalysed by acetolactate synthase I/II/III large subunit: O1G22_13055, O1G22_26890; acetolactate synthase I/III small subunit: ilvN (O1G22_13050).
  Itaconate <=> Itaconyl-CoA. ATP + Itaconate + CoA <=> ADP + Orthophosphate + Itaconyl-CoA (R02404, EC 6.2.1.5). Catalysed by succinyl-CoA synthetase alpha subunit: sucD (O1G22_16485); succinyl-CoA synthetase beta subunit: sucC (O1G22_16490).
  Itaconyl-CoA <=> Itaconate. Succinyl-CoA + Itaconate <=> Succinate + Itaconyl-CoA (R02407, EC 2.8.3.-). Catalysed by itaconate CoA-transferase: O1G22_33055.
  (S)-2-Methylmalate <=> (3S)-Citramalyl-CoA. Succinyl-CoA + (S)-2-Methylmalate <=> Succinate + (3S)-Citramalyl-CoA (R03154, EC 2.8.3.22). Catalysed by itaconate CoA-transferase: O1G22_33055.
